Edwardsiella ictaluri S13-645

Carbohydrate-active enzymes of this genome, by CAZy family (locus or protein name [GenBank protein]).
Taxonomy ID: 67780
Lineage: cellular organisms; Bacteria; Pseudomonadati; Pseudomonadota; Gammaproteobacteria; Enterobacterales; Hafniaceae; Edwardsiella
Glycoside Hydrolases (GH) in 32 proteins; GlycosylTransferases (GT) in 32 proteins; Polysaccharide Lyases (PL) in 2 proteins; Carbohydrate Esterases (CE) in 3 proteins; Carbohydrate-Binding Modules (CBM) in 7 proteins

GH2 (1): OLO38_10270 (UidA) [XJP51403.1]
GH3 (3): OLO38_11140 [XJP51549.1]; OLO38_13875 (BglX) [XJP52002.1]; OLO38_17815 (NagZ) [XJP52680.1]
GH4 (2): OLO38_10315 [XJP51411.1]; OLO38_17955 [XJP52703.1]
GH8 (1): OLO38_08725 (BcsZ) [XJP54189.1]
GH13 (1): OLO38_16400 [XJP52434.1]
GH18+GH18 (1): OLO38_16255 [XJP52413.1]
GH20 (1): OLO38_12750 [XJP54399.1]
GH23 (6): OLO38_03445 [XJP53297.1]; OLO38_06695 (MltC) [XJP54338.1]; OLO38_03810 (MltF) [XJP53358.1]; OLO38_18115 [XJP52729.1]; OLO38_12510 [XJP51773.1]; OLO38_05010 (SltY) [XJP54316.1]
GH23+CBM50+CBM50 (1): OLO38_11355 (MltD) [XJP51576.1]
GH73 (1): OLO38_01670 (FlgJ) [XJP53017.1]
GH77 (1): OLO38_09115 (MalQ) [XJP51195.1]
GH102 (1): OLO38_04125 (MltA) [XJP53415.1]
GH103 (1): OLO38_13300 (MltB) [XJP51903.1]
GH105 (1): OLO38_13200 [XJP51883.1]
GH108 (3): OLO38_15570 [XJP52302.1]; OLO38_16930 [XJP52526.1]; OLO38_15770 [XJP52333.1]
GH154 (1): OLO38_13215 [XJP51886.1]
GH186 (1): OLO38_02070 [XJP54278.1]
GHnc (2): OLO38_18700 [XJP54493.1]; OLO38_06385 (fragment) [XJP53807.1]
GT2 (3): OLO38_07675 [XJP54010.1]; OLO38_01390 (ArnC) [XJP52971.1]; OLO38_02065 (MdoH) [XJP53076.1]
GT4 (6): OLO38_01900 [XJP53049.1]; OLO38_07660 [XJP54007.1]; OLO38_07665 [XJP54008.1]; OLO38_07645 (fragment) [XJP54004.1]; OLO38_01895 [XJP53048.1]; OLO38_07640 [XJP54003.1]
GT5 (1): OLO38_09090 (GlgA) [XJP51190.1]
GT9 (3): OLO38_07655 (RfaQ) [XJP54006.1]; OLO38_07625 (RfaF) [XJP54000.1]; OLO38_07630 (RfaC) [XJP54001.1]
GT19 (1): OLO38_03965 (LpxB) [XJP53383.1]
GT25 (3): OLO38_14370 [XJP52090.1]; OLO38_01905 [XJP53050.1]; OLO38_14400 [XJP52094.1]
GT26 (1): OLO38_07470 (RffM) [XJP53971.1]
GT28 (1): OLO38_04505 (MurG) [XJP53480.1]
GT30 (1): OLO38_07670 (WaaA) [XJP54009.1]
GT35 (2): OLO38_09120 (MalP) [XJP51196.1]; OLO38_09085 (GlgP) [XJP54363.1]
GT51 (3): OLO38_09305 (MrcA) [XJP51230.1]; OLO38_05065 (MtgA) [XJP53574.1]; OLO38_04230 (MrcB) [XJP53431.1]
GT52 (1): OLO38_01865 [XJP53043.1]
GT56 (1): OLO38_07480 [XJP53973.1]
GT83 (1): OLO38_01375 (ArnT) [XJP52968.1]
GT119 (2): OLO38_12560 (MrdB) [XJP51783.1]; OLO38_04510 (FtsW) [XJP54311.1]
GT120 (1): OLO38_07475 (WzyE) [XJP53972.1]
GT121 (1): OLO38_07635 [XJP54002.1]
PL8 (2): OLO38_10900 [XJP51506.1]; OLO38_10905 [XJP51507.1]
CE9 (2): OLO38_12720 (NagA) [XJP51806.1]; OLO38_13195 (NagA) [XJP51882.1]
CE11 (1): OLO38_04475 (LpxC) [XJP53474.1]
CBM34+GH13 (1): OLO38_03145 (MalZ) [XJP54293.1]
CBM48+GH13 (2): OLO38_09105 (GlgB) [XJP51193.1]; OLO38_09100 (GlgX) [XJP51192.1]
CBM50 (2): OLO38_11105 (NlpD) [XJP54382.1]; OLO38_00595 (MepM) [XJP52844.1]
CBM50+CBM50 (1): OLO38_06010 (AmiB) [XJP54326.1]